Nicotinate and nicotinamide metabolism - Corynebacterium rhinophilum
KEGG pathway crhn00760
Organism: Corynebacterium rhinophilum (Prokaryotes > Bacteria > Actinomycetota > Corynebacterium)
Genes are placed on KEGG's reference pathway by orthology. The organism may not use every step.
Only part of this genome's gene assignments is listed here.
Class: Metabolism > Metabolism of cofactors and vitamins

NAD biosynthesis, aspartate => quinolinate => NAD (module M00115, partly present):
Step 1: L-Aspartate => Iminoaspartate. Reaction R00481 or R07410 or R07407.
Step 2: Iminoaspartate => Quinolinate. Quinolinate + 2 H2O + Orthophosphate <=> Iminoaspartate + Glycerone phosphate (R04292, EC 2.5.1.72). Catalysed by quinolinate synthase: nadA (QP973_004535).
Step 3: Quinolinate => Nicotinate D-ribonucleotide. Nicotinate D-ribonucleotide + Diphosphate + CO2 <=> Quinolinate + 5-Phospho-alpha-D-ribose 1-diphosphate (R03348, EC 2.4.2.19). Catalysed by nicotinate-nucleotide pyrophosphorylase (carboxylating): nadC (QP973_004530).
Step 4: Nicotinate D-ribonucleotide <=> Deamino-NAD+. ATP + Nicotinate D-ribonucleotide <=> Diphosphate + Deamino-NAD+ (R03005, EC 2.7.7.18). Catalysed by nicotinate-nucleotide adenylyltransferase: nadD (QP973_009320).
Step 5: Deamino-NAD+ => NAD+. ATP + Deamino-NAD+ + Ammonia <=> AMP + Diphosphate + NAD+ (R00189, EC 6.3.1.5). Catalysed by NAD+ synthase: nadE (QP973_009970).

Further reactions:
  Nicotinate D-ribonucleoside <=> Nicotinate. Nicotinate D-ribonucleoside + Orthophosphate <=> Nicotinate + alpha-D-Ribose 1-phosphate + H+ (R02295, EC 2.4.2.1). Catalysed by purine-nucleoside phosphorylase: deoD (QP973_001880).
  Nicotinamide D-ribonucleotide <=> NAD+. ATP + Nicotinamide D-ribonucleotide <=> Diphosphate + NAD+ (R00137, EC 2.7.7.18). Catalysed by nicotinate-nucleotide adenylyltransferase: nadD.
  Nicotinamide-beta-riboside <=> Nicotinamide. Nicotinamide-beta-riboside + Orthophosphate <=> Nicotinamide + alpha-D-Ribose 1-phosphate (R02294, EC 2.4.2.1). Catalysed by purine-nucleoside phosphorylase: deoD.
